(R)-pantothenate biosynthesis in Imtechella halotolerans K1

Class: Cofactor biosynthesis. Proteins placed by automatic annotation (unreviewed entries).

Sub-pathway: (R)-pantoate from 3-methyl-2-oxobutanoate
Step 1 of 2: 3-methyl-2-oxobutanoate hydroxymethyltransferase (EC 2.1.2.11). Genes: panB (W5A_08152, I0WEC1)
  (6R)-5,10-methylene-5,6,7,8-tetrahydrofolate + 3-methyl-2-oxobutanoate + H2O = 2-dehydropantoate + (6S)-5,6,7,8-tetrahydrofolate [RHEA:11824]
Step 2 of 2: 2-dehydropantoate 2-reductase (EC 1.1.1.169). Genes: W5A_02005 (I0WK42)
  (R)-pantoate + NADP(+) = 2-dehydropantoate + NADPH + H(+) [RHEA:16233]

Sub-pathway: beta-alanine from L-aspartate
Step 1 of 1: aspartate 1-decarboxylase (EC 4.1.1.11). Genes: panD (W5A_01780, I0WJZ7)
  L-aspartate + H(+) = beta-alanine + CO2 [RHEA:19497]

Sub-pathway: (R)-pantothenate from (R)-pantoate and beta-alanine
Step 1 of 1: pantoate--beta-alanine ligase (AMP-forming) (EC 6.3.2.1). Genes: panC (W5A_01775, I0WJZ6)
  (R)-pantoate + beta-alanine + ATP = (R)-pantothenate + AMP + diphosphate + H(+) [RHEA:10912]
